Organism: Catenaria anguillulae PL171. Proteins placed by automatic annotation (unreviewed entries).

Sub-pathway: N-formimidoyl-L-glutamate from L-histidine
Step 1 of 3: histidine ammonia-lyase (EC 4.3.1.3). Genes: BCR44DRAFT_39527 (A0A1Y2HRF2)
  L-histidine = trans-urocanate + NH4(+) [RHEA:21232]
Step 2 of 3: urocanate hydratase (EC 4.2.1.49). Genes: BCR44DRAFT_1435939 (A0A1Y2HJ23)
  4-imidazolone-5-propanoate = trans-urocanate + H2O [RHEA:13101]

Not placed at a step:
Other members. Genes: BCR44DRAFT_1451424 (A0A1Y2H8L1)

Pathway: L-histidine degradation into L-glutamate (amino-acid degradation) in Catenaria anguillulae PL171.
